MapMan bin: Cell wall organisation > cell wall proteins > hydroxyproline-rich glycoprotein activities > arabinogalactan-protein activities > Fasciclin-type arabinogalactan protein (FLA)
Species: Capsicum annuum
Database: MapMan bin assignment (PLAZA 5.0)
Identifier: 21.4.1.1.3
Parent bin: Cell wall organisation > cell wall proteins > hydroxyproline-rich glycoprotein activities > arabinogalactan-protein activities

Genes assigned to this bin (27):
- CAN.G674.22
- CAN.G86.39
- CAN.G86.36
- CAN.G185.21
- CAN.G177.11
- CAN.G492.38
- CAN.G353.22
- CAN.G1543.1
- CAN.G897.5
- CAN.G1169.6
- CAN.G170.7
- CAN.G1169.7
- CAN.G1169.5
- CAN.G337.1
- CAN.G888.13
- CAN.G294.13
- CAN.G1169.4
- CAN.G911.8
- CAN.G294.29
- CAN.G137.59
- CAN.G137.60
- CAN.G888.14
- CAN.G67.11
- CAN.G1305.32
- CAN.G631.12
- CAN.G1001.25
- CAN.G394.55
